Organism: Brassica napus
Source: MapMan bin assignment (PLAZA 5.0)

Genes assigned to this bin (2):
- A06p42600
- C07p34550

MapMan bin: Cytoskeleton organisation > plastid movement > motility factor (CHUP)
Identifier: 20.5.1
Parent bin: Cytoskeleton organisation > plastid movement
